biotin-carboxyl carrier protein assembly

Organism: Cicer arietinum ICC4958
Source: Carietinum_icc4958Cyc enzyme list, placed on PMN pathways by enzyme name (computationally predicted pathway/genome database)

Reactions in order:
1. a [biotin carboxyl-carrier protein]-L-lysine + biotin + ATP => diphosphate + AMP + a [biotin carboxyl-carrier protein]-N6-biotinyl-L-lysine + H+ (EC 6.3.4.15; BIOTINLIG-RXN)
   no enzyme is linked to this step in the database
2. 2 [biotin carboxyl-carrier protein]-N6-biotinyl-L-lysine => a [biotin carboxyl-carrier-protein dimer]-N6-biotinyl-L-lysine (RXN-7101; spontaneous)
3. a [biotin carboxyl-carrier-protein dimer]-N6-biotinyl-L-lysine + hydrogen carbonate + ATP => phosphate + a [carboxyl-carrier protein dimer]-N6-carboxybiotinyl-L-lysine + ADP + H+ (EC 6.3.4.14; BIOTIN-CARBOXYL-RXN)
   enzyme: biotin carboxylase, encoded by Ca_13285, Ca_15691, Ca_15700
   follows step 4
4. acetyl-CoA + a [carboxyl-carrier protein dimer]-N6-carboxybiotinyl-L-lysine => malonyl-CoA + a [biotin carboxyl-carrier-protein dimer]-N6-biotinyl-L-lysine (EC 2.1.3.15; RXN0-5055)
   no enzyme is linked to this step in the database

Genes (3): Ca_13285, Ca_15691, Ca_15700

Identifier: PWY0-1264
Synonyms: BCCP assembly; [biotin-carboxyl carrier protein]
Pathway class: Generation of Precursor Metabolites and Energy
Linked pathways: acetyl-CoA -> pyruvate decarboxylation to acetyl CoA; malonyl-CoA -> fatty acid biosynthesis initiation I
Evidence in the reference record: experimental

Summary (from the reference record of this pathway):
General Background Biotin-dependent carboxylases constitute a group of enzymes with many common features in structure and mechanism. These enzymes have been identified in prokaryotic and eukaryotic organisms. Some members of this family include acetyl-CoA carboxylase, propionyl-CoA carboxylase, pyruvate decarboxylase and the Propionibacterium freudenreichii transcarboxylase [PMID 8366018]. These enzymes are involved in various metabolic reactions such as lipogenesis, gluconeogenesis, and amino acid metabolism. Another group of bioin-dependent enzymes are the decarboxylases mediating sodium transport [PMID 2896195] (for an example, see biotin-dependent malonate decarboxylase from Malonomonas rubra). The different biotin-dependent enzymes have different architectures in different organisms. For example, eukaryotic acetyl-CoA carboxylases contain three functional modules in one large polypeptide (biotin carboxylase/biotin-carboxyl-carrier protein/carboxyltransferase), eukaryotic propionyl-CoA-carboxylases and bifunctional acetyl/propionyl-CoA carboxylases of Mycobacteria are composed of a coupled biotin carboxylase/biotin-carboxyl-carrier protein polypeptide and separate carboxyltransferase proteins, while all the subunits of Escherichia coli acetyl-CoA carboxylase exist as single proteins [PMID 8102604, 7909542, 8772169]. About This Pathway The enzyme acetyl-CoA carboxylase is one of the key enzymes in the biosynthesis of fatty acids (see superpathway of fatty acid biosynthesis initiation (E. coli)). The Escherichia coli K-12 enzyme complex is composed of two catalytic units and one carrier protein, encoded by four different genes. The catalytic units are biotin carboxylase (BC), a homodimer encoded by the accC gene, and acetyl-CoA carboxylase (ACCT), an α2β2 tetramer, encoded by the accA and accD genes. The carrier protein is the biotin carboxyl carrier protein (BCCP), a homodimer encoded by the accB gene. The BCCP monomer is biotinylated by the enzyme biotin-[acetyl-CoA-carboxylase] ligase. Following dimerization of the biotinylated monomers, biotin carboxylase (BC) catalyzes the addition of CO2 to the carrier protein dimer, forming a carboxylated-biotinylated [BCCP dimer] (carboxy-BCCP). a carboxylated-biotinylated [BCCP dimer] in turn is the substrate for ACCT, which transfers the carboxy group to acetyl-CoA, resulting in the formation of malonyl-CoA and the regeneration of biotin carboxyl carrier protein (dimer). Both biotinylation and carboxylation of the carrier protein require ATP, while the last step, transfer of the carboxy group to acetyl-CoA, does not [PMID 15749055]. The pathway has been summarized by the EC reaction 6.4.1.2, as follows: ATP + acetyl-CoA + hydrogencarbonate → malonyl-CoA + ADP + phosphate + H+
